Clusters of the STRING functional association network
Organism: Puccinia coronata
Each line gives the genes, then the name.

PCANC_28906 (Uncharacterized protein); PCANC_28377 (Uncharacterized protein); PCANC_23162 (Uncharacterized protein); PCANC_19936 (Uncharacterized protein); PCANC_25506 (Uncharacterized protein); PCANC_08995 (Uncharacterized protein); PCANC_18187 (Uncharacterized protein); PCANC_24121 (Uncharacterized protein); PCANC_15122 (Uncharacterized protein); PCANC_15316 (Uncharacterized protein); PCANC_12312 (Uncharacterized protein); PCANC_07817 (Uncharacterized protein); PCANC_14816 (Uncharacterized protein); PCANC_12632 (Uncharacterized protein); PCANC_09257 (Uncharacterized protein); PCANC_04984 (Uncharacterized protein); PCANC_28471 (Uncharacterized protein); PCANC_08996 (Uncharacterized protein); PCANC_26741 (Uncharacterized protein); PCANC_27752 (Uncharacterized protein); PCANC_19538 (Uncharacterized protein); PCANC_23661 (Uncharacterized protein); PCANC_23348 (Uncharacterized protein); PCANC_26940 (Uncharacterized protein); PCANC_21572 (Uncharacterized protein); PCANC_19082 (Uncharacterized protein); PCANC_15091 (Uncharacterized protein); PCANC_15203 (Uncharacterized protein); PCANC_18616 (Uncharacterized protein); PCANC_19636 (Uncharacterized protein); PCANC_20288 (Uncharacterized protein); PCANC_20287 (Uncharacterized protein); PCANC_19385 (Uncharacterized protein); PCANC_20667 (Uncharacterized protein); PCANC_17945 (Uncharacterized protein); PCANC_22285 (Uncharacterized protein); PCANC_07077 (Uncharacterized protein); PCANC_10162 (Uncharacterized protein); PCANC_08363 (Uncharacterized protein); PCANC_06875 (Uncharacterized protein); PCANC_06495 (Uncharacterized protein); PCANC_05212 (Uncharacterized protein); PCANC_10549 (Uncharacterized protein); PCANC_01431 (Uncharacterized protein); PCANC_01702 (Uncharacterized protein); PCANC_00639 (Uncharacterized protein); PCANC_00860 (Uncharacterized protein) -> Mostly uncharacterized, incl. NOD-like receptor signaling pathway, and Leucine-rich repeat domain superfamily
PCANC_28906 (Uncharacterized protein); PCANC_28377 (Uncharacterized protein); PCANC_23162 (Uncharacterized protein); PCANC_19936 (Uncharacterized protein); PCANC_25506 (Uncharacterized protein); PCANC_08995 (Uncharacterized protein); PCANC_18187 (Uncharacterized protein); PCANC_24121 (Uncharacterized protein); PCANC_15122 (Uncharacterized protein); PCANC_15316 (Uncharacterized protein); PCANC_12312 (Uncharacterized protein); PCANC_07817 (Uncharacterized protein); PCANC_14816 (Uncharacterized protein); PCANC_12632 (Uncharacterized protein); PCANC_09257 (Uncharacterized protein); PCANC_04984 (Uncharacterized protein); PCANC_28471 (Uncharacterized protein); PCANC_08996 (Uncharacterized protein); PCANC_26741 (Uncharacterized protein); PCANC_27752 (Uncharacterized protein); PCANC_19538 (Uncharacterized protein); PCANC_26940 (Uncharacterized protein); PCANC_21572 (Uncharacterized protein); PCANC_19082 (Uncharacterized protein); PCANC_15091 (Uncharacterized protein); PCANC_15203 (Uncharacterized protein); PCANC_19636 (Uncharacterized protein); PCANC_19385 (Uncharacterized protein); PCANC_20667 (Uncharacterized protein); PCANC_17945 (Uncharacterized protein); PCANC_22285 (Uncharacterized protein); PCANC_07077 (Uncharacterized protein); PCANC_10162 (Uncharacterized protein); PCANC_08363 (Uncharacterized protein); PCANC_06875 (Uncharacterized protein); PCANC_06495 (Uncharacterized protein); PCANC_05212 (Uncharacterized protein); PCANC_10549 (Uncharacterized protein); PCANC_01431 (Uncharacterized protein); PCANC_01702 (Uncharacterized protein); PCANC_00639 (Uncharacterized protein); PCANC_00860 (Uncharacterized protein) -> Mostly uncharacterized, incl. NOD-like receptor signaling pathway, and Leucine-rich repeat domain superfamily
PCANC_28906 (Uncharacterized protein); PCANC_28377 (Uncharacterized protein); PCANC_23162 (Uncharacterized protein); PCANC_19936 (Uncharacterized protein); PCANC_25506 (Uncharacterized protein); PCANC_08995 (Uncharacterized protein); PCANC_18187 (Uncharacterized protein); PCANC_15122 (Uncharacterized protein); PCANC_15316 (Uncharacterized protein); PCANC_07817 (Uncharacterized protein); PCANC_14816 (Uncharacterized protein); PCANC_12632 (Uncharacterized protein); PCANC_28471 (Uncharacterized protein); PCANC_08996 (Uncharacterized protein); PCANC_26741 (Uncharacterized protein); PCANC_27752 (Uncharacterized protein); PCANC_19538 (Uncharacterized protein); PCANC_26940 (Uncharacterized protein); PCANC_21572 (Uncharacterized protein); PCANC_19082 (Uncharacterized protein); PCANC_15091 (Uncharacterized protein); PCANC_19636 (Uncharacterized protein); PCANC_19385 (Uncharacterized protein); PCANC_20667 (Uncharacterized protein); PCANC_22285 (Uncharacterized protein); PCANC_10162 (Uncharacterized protein); PCANC_08363 (Uncharacterized protein); PCANC_06875 (Uncharacterized protein); PCANC_06495 (Uncharacterized protein); PCANC_05212 (Uncharacterized protein); PCANC_01431 (Uncharacterized protein); PCANC_01702 (Uncharacterized protein); PCANC_00860 (Uncharacterized protein) -> Mostly uncharacterized, incl. NOD-like receptor signaling pathway, and Serralysin-like metalloprotease, C-terminal
PCANC_28906 (Uncharacterized protein); PCANC_28377 (Uncharacterized protein); PCANC_23162 (Uncharacterized protein); PCANC_25506 (Uncharacterized protein); PCANC_18187 (Uncharacterized protein); PCANC_07817 (Uncharacterized protein); PCANC_14816 (Uncharacterized protein); PCANC_28471 (Uncharacterized protein); PCANC_08996 (Uncharacterized protein); PCANC_26741 (Uncharacterized protein); PCANC_27752 (Uncharacterized protein); PCANC_26940 (Uncharacterized protein); PCANC_19082 (Uncharacterized protein); PCANC_19636 (Uncharacterized protein); PCANC_19385 (Uncharacterized protein); PCANC_20667 (Uncharacterized protein); PCANC_22285 (Uncharacterized protein); PCANC_10162 (Uncharacterized protein); PCANC_08363 (Uncharacterized protein); PCANC_06875 (Uncharacterized protein); PCANC_05212 (Uncharacterized protein); PCANC_01431 (Uncharacterized protein); PCANC_01702 (Uncharacterized protein); PCANC_00860 (Uncharacterized protein) -> Mostly uncharacterized, incl. NOD-like receptor signaling pathway, and Serralysin-like metalloprotease, C-terminal
PCANC_28377 (Uncharacterized protein); PCANC_18187 (Uncharacterized protein); PCANC_07817 (Uncharacterized protein); PCANC_14816 (Uncharacterized protein); PCANC_08996 (Uncharacterized protein); PCANC_26741 (Uncharacterized protein); PCANC_26940 (Uncharacterized protein); PCANC_19082 (Uncharacterized protein); PCANC_19636 (Uncharacterized protein); PCANC_08363 (Uncharacterized protein); PCANC_05212 (Uncharacterized protein); PCANC_00860 (Uncharacterized protein) -> Mixed, incl. NOD-like receptor signaling pathway, and Leucine-rich repeat domain superfamily
PCANC_18187 (Uncharacterized protein); PCANC_14816 (Uncharacterized protein); PCANC_08996 (Uncharacterized protein); PCANC_19082 (Uncharacterized protein); PCANC_19636 (Uncharacterized protein); PCANC_05212 (Uncharacterized protein); PCANC_00860 (Uncharacterized protein) -> Mixed, incl. NOD-like receptor signaling pathway, and Leucine-rich repeat domain superfamily
PCANC_28906 (Uncharacterized protein); PCANC_25506 (Uncharacterized protein); PCANC_28471 (Uncharacterized protein); PCANC_19385 (Uncharacterized protein); PCANC_20667 (Uncharacterized protein); PCANC_22285 (Uncharacterized protein); PCANC_01702 (Uncharacterized protein) -> Mixed, incl. Serralysin-like metalloprotease, C-terminal, and RNA-DNA hybrid ribonuclease activity
PCANC_19936 (Uncharacterized protein); PCANC_15122 (Uncharacterized protein); PCANC_15316 (Uncharacterized protein); PCANC_12632 (Uncharacterized protein); PCANC_15091 (Uncharacterized protein); PCANC_06495 (Uncharacterized protein) -> Mostly uncharacterized, incl. Leucine-rich repeat domain superfamily
PCANC_24121 (Uncharacterized protein); PCANC_12312 (Uncharacterized protein); PCANC_09257 (Uncharacterized protein); PCANC_17945 (Uncharacterized protein); PCANC_10549 (Uncharacterized protein) -> Uncharacterized
PCANC_26954 (Uncharacterized protein); PCANC_02912 (Uncharacterized protein); PCANC_26677 (Uncharacterized protein); PCANC_16361 (Uncharacterized protein); PCANC_13395 (Uncharacterized protein) -> Mixed, incl. Trimeric LpxA-like superfamily, and Arginine biosynthesis
PCANC_24029 (Uncharacterized protein); PCANC_16994 (Uncharacterized protein); PCANC_18338 (Uncharacterized protein); PCANC_03361 (Uncharacterized protein); PCANC_27337 (Uncharacterized protein); PCANC_28113 (Uncharacterized protein); PCANC_24980 (Uncharacterized protein); PCANC_22303 (Uncharacterized protein); PCANC_21898 (Uncharacterized protein); PCANC_22826 (Uncharacterized protein); PCANC_22811 (Uncharacterized protein); PCANC_09570 (Uncharacterized protein); PCANC_07759 (Uncharacterized protein); PCANC_14287 (Uncharacterized protein); PCANC_13391 (Uncharacterized protein) -> Mixed, incl. Lysostaphin, N-terminal domain, and Endoplasmic reticulum unfolded protein response
PCANC_16994 (Uncharacterized protein); PCANC_03361 (Uncharacterized protein); PCANC_22303 (Uncharacterized protein); PCANC_21898 (Uncharacterized protein); PCANC_13391 (Uncharacterized protein) -> Mixed, incl. Endoplasmic reticulum unfolded protein response
PCANC_24029 (Uncharacterized protein); PCANC_28113 (Uncharacterized protein); PCANC_22811 (Uncharacterized protein); PCANC_09570 (Uncharacterized protein); PCANC_14287 (Uncharacterized protein) -> Lysostaphin, N-terminal domain, and Leucine-rich repeat domain superfamily
PCANC_26519 (Uncharacterized protein); PCANC_20836 (Uncharacterized protein); PCANC_11793 (Uncharacterized protein); PCANC_04824 (Uncharacterized protein); PCANC_02769 (Uncharacterized protein) -> Mixed, incl. Tyrosine metabolism
PCANC_28864 (Arf-GAP domain-containing protein); PCANC_27449 (Uncharacterized protein); PCANC_26827 (Arf-GAP domain-containing protein); PCANC_22843 (GOLD domain-containing protein); PCANC_19174 (Uncharacterized protein); PCANC_23190 (Coatomer subunit beta); PCANC_21251 (Sec39 domain-containing protein); PCANC_23010 (SEC7 domain-containing protein); PCANC_14739 (Uncharacterized protein); PCANC_16938 (Coatomer subunit delta); PCANC_15133 (Coatomer subunit beta); PCANC_12863 (Uncharacterized protein); PCANC_20159 (Uncharacterized protein); PCANC_01447 (Uncharacterized protein); PCANC_08845 (Uncharacterized protein); PCANC_07640 (Coatomer subunit zeta); PCANC_07450 (GOLD domain-containing protein); PCANC_09317 (Coatomer subunit gamma); PCANC_05424 (Uncharacterized protein); PCANC_03967 (SEC7 domain-containing protein); PCANC_28545 (Arf-GAP domain-containing protein); PCANC_05725 (Uncharacterized protein); PCANC_28735 (Arf-GAP domain-containing protein); PCANC_24818 (Arf-GAP domain-containing protein); PCANC_21243 (Coatomer subunit epsilon); PCANC_20471 (Coatomer subunit beta); PCANC_18825 (Coatomer subunit epsilon); PCANC_18837 (Sec39 domain-containing protein); PCANC_10025 (GOLD domain-containing protein); PCANC_01986 (Coatomer subunit zeta); PCANC_11493 (GOLD domain-containing protein); PCANC_04971 (Dsl1_C domain-containing protein); PCANC_08061 (Uncharacterized protein); PCANC_18868 (GOLD domain-containing protein); PCANC_12218 (Arf-GAP domain-containing protein); PCANC_10465 (Uncharacterized protein); PCANC_05557 (Coatomer subunit beta); PCANC_08171 (t-SNARE coiled-coil homology domain-containing protein); PCANC_06206 (GOLD domain-containing protein); PCANC_03678 (Uncharacterized protein); PCANC_02307 (Uncharacterized protein); PCANC_02365 (SEC7 domain-containing protein); PCANC_01570 (Coatomer subunit alpha); PCANC_04067 (HTH CENPB-type domain-containing protein); PCANC_02667 (Coatomer subunit gamma); PCANC_00744 (Arf-GAP domain-containing protein); PCANC_04127 (Arf-GAP domain-containing protein); PCANC_00602 (GOLD domain-containing protein); PCANC_00391 (t-SNARE coiled-coil homology domain-containing protein); PCANC_00261 (Dsl1_C domain-containing protein) -> COPI-dependent Golgi-to-ER retrograde traffic
PCANC_28864 (Arf-GAP domain-containing protein); PCANC_27449 (Uncharacterized protein); PCANC_26827 (Arf-GAP domain-containing protein); PCANC_22843 (GOLD domain-containing protein); PCANC_19174 (Uncharacterized protein); PCANC_23190 (Coatomer subunit beta); PCANC_23010 (SEC7 domain-containing protein); PCANC_16938 (Coatomer subunit delta); PCANC_15133 (Coatomer subunit beta); PCANC_20159 (Uncharacterized protein); PCANC_01447 (Uncharacterized protein); PCANC_07640 (Coatomer subunit zeta); PCANC_07450 (GOLD domain-containing protein); PCANC_09317 (Coatomer subunit gamma); PCANC_05424 (Uncharacterized protein); PCANC_03967 (SEC7 domain-containing protein); PCANC_28545 (Arf-GAP domain-containing protein); PCANC_28735 (Arf-GAP domain-containing protein); PCANC_24818 (Arf-GAP domain-containing protein); PCANC_21243 (Coatomer subunit epsilon); PCANC_20471 (Coatomer subunit beta); PCANC_18825 (Coatomer subunit epsilon); PCANC_10025 (GOLD domain-containing protein); PCANC_01986 (Coatomer subunit zeta); PCANC_11493 (GOLD domain-containing protein); PCANC_18868 (GOLD domain-containing protein); PCANC_12218 (Arf-GAP domain-containing protein); PCANC_10465 (Uncharacterized protein); PCANC_05557 (Coatomer subunit beta); PCANC_06206 (GOLD domain-containing protein); PCANC_03678 (Uncharacterized protein); PCANC_02365 (SEC7 domain-containing protein); PCANC_01570 (Coatomer subunit alpha); PCANC_04067 (HTH CENPB-type domain-containing protein); PCANC_02667 (Coatomer subunit gamma); PCANC_00744 (Arf-GAP domain-containing protein); PCANC_04127 (Arf-GAP domain-containing protein); PCANC_00602 (GOLD domain-containing protein); PCANC_00391 (t-SNARE coiled-coil homology domain-containing protein) -> COPI vesicle coat, and GOLD domain
PCANC_28864 (Arf-GAP domain-containing protein); PCANC_27449 (Uncharacterized protein); PCANC_26827 (Arf-GAP domain-containing protein); PCANC_23190 (Coatomer subunit beta); PCANC_16938 (Coatomer subunit delta); PCANC_15133 (Coatomer subunit beta); PCANC_20159 (Uncharacterized protein); PCANC_07640 (Coatomer subunit zeta); PCANC_09317 (Coatomer subunit gamma); PCANC_03967 (SEC7 domain-containing protein); PCANC_28545 (Arf-GAP domain-containing protein); PCANC_28735 (Arf-GAP domain-containing protein); PCANC_21243 (Coatomer subunit epsilon); PCANC_20471 (Coatomer subunit beta); PCANC_18825 (Coatomer subunit epsilon); PCANC_01986 (Coatomer subunit zeta); PCANC_12218 (Arf-GAP domain-containing protein); PCANC_10465 (Uncharacterized protein); PCANC_05557 (Coatomer subunit beta); PCANC_02365 (SEC7 domain-containing protein); PCANC_01570 (Coatomer subunit alpha); PCANC_04067 (HTH CENPB-type domain-containing protein); PCANC_02667 (Coatomer subunit gamma); PCANC_04127 (Arf-GAP domain-containing protein); PCANC_00391 (t-SNARE coiled-coil homology domain-containing protein) -> COPI vesicle coat, and Regulation of ARF protein signal transduction
PCANC_26827 (Arf-GAP domain-containing protein); PCANC_23190 (Coatomer subunit beta); PCANC_16938 (Coatomer subunit delta); PCANC_15133 (Coatomer subunit beta); PCANC_07640 (Coatomer subunit zeta); PCANC_09317 (Coatomer subunit gamma); PCANC_03967 (SEC7 domain-containing protein); PCANC_28735 (Arf-GAP domain-containing protein); PCANC_21243 (Coatomer subunit epsilon); PCANC_20471 (Coatomer subunit beta); PCANC_18825 (Coatomer subunit epsilon); PCANC_01986 (Coatomer subunit zeta); PCANC_10465 (Uncharacterized protein); PCANC_05557 (Coatomer subunit beta); PCANC_01570 (Coatomer subunit alpha); PCANC_02667 (Coatomer subunit gamma); PCANC_04127 (Arf-GAP domain-containing protein); PCANC_00391 (t-SNARE coiled-coil homology domain-containing protein) -> COPI vesicle coat
PCANC_26827 (Arf-GAP domain-containing protein); PCANC_23190 (Coatomer subunit beta); PCANC_16938 (Coatomer subunit delta); PCANC_15133 (Coatomer subunit beta); PCANC_07640 (Coatomer subunit zeta); PCANC_09317 (Coatomer subunit gamma); PCANC_21243 (Coatomer subunit epsilon); PCANC_20471 (Coatomer subunit beta); PCANC_18825 (Coatomer subunit epsilon); PCANC_01986 (Coatomer subunit zeta); PCANC_05557 (Coatomer subunit beta); PCANC_01570 (Coatomer subunit alpha); PCANC_02667 (Coatomer subunit gamma) -> COPI vesicle coat
PCANC_23190 (Coatomer subunit beta); PCANC_16938 (Coatomer subunit delta); PCANC_15133 (Coatomer subunit beta); PCANC_09317 (Coatomer subunit gamma); PCANC_01570 (Coatomer subunit alpha) -> Coatomer, WD associated region, and Coatomer gamma subunit
PCANC_07640 (Coatomer subunit zeta); PCANC_21243 (Coatomer subunit epsilon); PCANC_20471 (Coatomer subunit beta); PCANC_05557 (Coatomer subunit beta); PCANC_02667 (Coatomer subunit gamma) -> Cytoplasmic vesicle
PCANC_28835 (WD_REPEATS_REGION domain-containing protein); PCANC_28881 (Uncharacterized protein); PCANC_26220 (Uncharacterized protein); PCANC_04292 (Peptide-methionine (R)-S-oxide reductase); PCANC_27078 (Uncharacterized protein); PCANC_21491 (Uncharacterized protein); PCANC_19676 (Uncharacterized protein); PCANC_00557 (Uncharacterized protein); PCANC_10529 (WD_REPEATS_REGION domain-containing protein); PCANC_16895 (Uncharacterized protein); PCANC_18147 (Uncharacterized protein); PCANC_25326 (Uncharacterized protein); PCANC_22154 (Uncharacterized protein); PCANC_14678 (Uncharacterized protein); PCANC_16824 (Uncharacterized protein); PCANC_14779 (Uncharacterized protein); PCANC_17933 (Uncharacterized protein); PCANC_15833 (TPR_REGION domain-containing protein); PCANC_15012 (Uncharacterized protein); PCANC_07165 (Uncharacterized protein); PCANC_16181 (Protein kinase domain-containing protein); PCANC_05896 (Tubulin beta chain); PCANC_10205 (Uncharacterized protein); PCANC_06069 (Uncharacterized protein); PCANC_08677 (DUF667 domain-containing protein); PCANC_03357 (Uncharacterized protein); PCANC_28332 (WD_REPEATS_REGION domain-containing protein); PCANC_03564 (Uncharacterized protein); PCANC_26400 (Uncharacterized protein); PCANC_20819 (Uncharacterized protein); PCANC_07131 (Uncharacterized protein); PCANC_23931 (Uncharacterized protein); PCANC_23932 (Uncharacterized protein); PCANC_12020 (Tubulin alpha chain); PCANC_20820 (Uncharacterized protein); PCANC_17683 (Uncharacterized protein); PCANC_23678 (Uncharacterized protein); PCANC_17006 (Uncharacterized protein); PCANC_13179 (Uncharacterized protein); PCANC_14780 (Uncharacterized protein); PCANC_19420 (Uncharacterized protein); PCANC_11909 (Uncharacterized protein); PCANC_11910 (Uncharacterized protein); PCANC_11229 (Uncharacterized protein); PCANC_06548 (Uncharacterized protein); PCANC_10681 (TPR_REGION domain-containing protein); PCANC_06904 (DUF4203 domain-containing protein); PCANC_11403 (Uncharacterized protein); PCANC_23545 (Uncharacterized protein); PCANC_14098 (WD_REPEATS_REGION domain-containing protein); PCANC_07521 (Uncharacterized protein); PCANC_04291 (Uncharacterized protein); PCANC_04423 (Uncharacterized protein); PCANC_03500 (Spc7 domain-containing protein); PCANC_03032 (Uncharacterized protein); PCANC_03915 (DUF667 domain-containing protein); PCANC_01996 (DUF3835 domain-containing protein); PCANC_01661 (Uncharacterized protein) -> Mostly uncharacterized, incl. LAG1, DNA binding, and Eisosome component PIL1
PCANC_22843 (GOLD domain-containing protein); PCANC_19174 (Uncharacterized protein); PCANC_01447 (Uncharacterized protein); PCANC_07450 (GOLD domain-containing protein); PCANC_05424 (Uncharacterized protein); PCANC_10025 (GOLD domain-containing protein); PCANC_11493 (GOLD domain-containing protein); PCANC_18868 (GOLD domain-containing protein); PCANC_06206 (GOLD domain-containing protein); PCANC_03678 (Uncharacterized protein); PCANC_00602 (GOLD domain-containing protein) -> GOLD domain, and SURF4 family
PCANC_07450 (GOLD domain-containing protein); PCANC_05424 (Uncharacterized protein); PCANC_10025 (GOLD domain-containing protein); PCANC_11493 (GOLD domain-containing protein); PCANC_06206 (GOLD domain-containing protein) -> GOLD domain
PCANC_28835 (WD_REPEATS_REGION domain-containing protein); PCANC_28881 (Uncharacterized protein); PCANC_26220 (Uncharacterized protein); PCANC_04292 (Peptide-methionine (R)-S-oxide reductase); PCANC_27078 (Uncharacterized protein); PCANC_21491 (Uncharacterized protein); PCANC_19676 (Uncharacterized protein); PCANC_00557 (Uncharacterized protein); PCANC_10529 (WD_REPEATS_REGION domain-containing protein); PCANC_16895 (Uncharacterized protein); PCANC_18147 (Uncharacterized protein); PCANC_25326 (Uncharacterized protein); PCANC_22154 (Uncharacterized protein); PCANC_14678 (Uncharacterized protein); PCANC_16824 (Uncharacterized protein); PCANC_14779 (Uncharacterized protein); PCANC_17933 (Uncharacterized protein); PCANC_15833 (TPR_REGION domain-containing protein); PCANC_07165 (Uncharacterized protein); PCANC_16181 (Protein kinase domain-containing protein); PCANC_05896 (Tubulin beta chain); PCANC_10205 (Uncharacterized protein); PCANC_06069 (Uncharacterized protein); PCANC_08677 (DUF667 domain-containing protein); PCANC_28332 (WD_REPEATS_REGION domain-containing protein); PCANC_03564 (Uncharacterized protein); PCANC_26400 (Uncharacterized protein); PCANC_20819 (Uncharacterized protein); PCANC_07131 (Uncharacterized protein); PCANC_12020 (Tubulin alpha chain); PCANC_20820 (Uncharacterized protein); PCANC_17683 (Uncharacterized protein); PCANC_17006 (Uncharacterized protein); PCANC_13179 (Uncharacterized protein); PCANC_14780 (Uncharacterized protein); PCANC_19420 (Uncharacterized protein); PCANC_11909 (Uncharacterized protein); PCANC_11910 (Uncharacterized protein); PCANC_11229 (Uncharacterized protein); PCANC_06548 (Uncharacterized protein); PCANC_10681 (TPR_REGION domain-containing protein); PCANC_06904 (DUF4203 domain-containing protein); PCANC_11403 (Uncharacterized protein); PCANC_23545 (Uncharacterized protein); PCANC_14098 (WD_REPEATS_REGION domain-containing protein); PCANC_07521 (Uncharacterized protein); PCANC_04291 (Uncharacterized protein); PCANC_04423 (Uncharacterized protein); PCANC_03500 (Spc7 domain-containing protein); PCANC_03032 (Uncharacterized protein); PCANC_03915 (DUF667 domain-containing protein); PCANC_01661 (Uncharacterized protein) -> Mostly uncharacterized, incl. LAG1, DNA binding, and Eisosome component PIL1
PCANC_21251 (Sec39 domain-containing protein); PCANC_14739 (Uncharacterized protein); PCANC_12863 (Uncharacterized protein); PCANC_08845 (Uncharacterized protein); PCANC_05725 (Uncharacterized protein); PCANC_18837 (Sec39 domain-containing protein); PCANC_04971 (Dsl1_C domain-containing protein); PCANC_08061 (Uncharacterized protein); PCANC_08171 (t-SNARE coiled-coil homology domain-containing protein); PCANC_02307 (Uncharacterized protein); PCANC_00261 (Dsl1_C domain-containing protein) -> Dsl1/NZR complex, and RZZ complex
PCANC_21251 (Sec39 domain-containing protein); PCANC_12863 (Uncharacterized protein); PCANC_05725 (Uncharacterized protein); PCANC_04971 (Dsl1_C domain-containing protein); PCANC_08061 (Uncharacterized protein); PCANC_08171 (t-SNARE coiled-coil homology domain-containing protein) -> Mixed, incl. Dsl1/NZR complex, and RZZ complex
PCANC_28881 (Uncharacterized protein); PCANC_26220 (Uncharacterized protein); PCANC_19676 (Uncharacterized protein); PCANC_16895 (Uncharacterized protein); PCANC_18147 (Uncharacterized protein); PCANC_14678 (Uncharacterized protein); PCANC_16824 (Uncharacterized protein); PCANC_17933 (Uncharacterized protein); PCANC_07165 (Uncharacterized protein); PCANC_10205 (Uncharacterized protein); PCANC_06069 (Uncharacterized protein); PCANC_03564 (Uncharacterized protein); PCANC_07131 (Uncharacterized protein); PCANC_17006 (Uncharacterized protein); PCANC_13179 (Uncharacterized protein); PCANC_14780 (Uncharacterized protein); PCANC_11909 (Uncharacterized protein); PCANC_11229 (Uncharacterized protein); PCANC_06904 (DUF4203 domain-containing protein); PCANC_23545 (Uncharacterized protein); PCANC_07521 (Uncharacterized protein); PCANC_04423 (Uncharacterized protein); PCANC_03500 (Spc7 domain-containing protein); PCANC_03032 (Uncharacterized protein); PCANC_01661 (Uncharacterized protein) -> Mixed, incl. LAG1, DNA binding, and Eisosome component PIL1
PCANC_28402 (Uncharacterized protein); PCANC_28246 (Uncharacterized protein); PCANC_22805 (WW domain-containing protein); PCANC_26965 (Uncharacterized protein); PCANC_17617 (L-type lectin-like domain-containing protein); PCANC_11508 (Protein transport protein SEC23); PCANC_23735 (GRASP55_65 domain-containing protein); PCANC_21309 (Uncharacterized protein); PCANC_16328 (Uncharacterized protein); PCANC_17894 (Protein transport protein sec16); PCANC_12874 (t-SNARE coiled-coil homology domain-containing protein); PCANC_19407 (Uncharacterized protein); PCANC_02048 (Uncharacterized protein); PCANC_12547 (DDHD domain-containing protein); PCANC_09031 (Uncharacterized protein); PCANC_08254 (L-type lectin-like domain-containing protein); PCANC_25761 (Uncharacterized protein); PCANC_03172 (Uncharacterized protein); PCANC_22399 (Protein transport protein BOS1); PCANC_25234 (Uncharacterized protein); PCANC_22306 (Uncharacterized protein); PCANC_27514 (Uncharacterized protein); PCANC_15757 (L-type lectin-like domain-containing protein); PCANC_10830 (DDHD domain-containing protein); PCANC_19074 (t-SNARE coiled-coil homology domain-containing protein); PCANC_16432 (Uncharacterized protein); PCANC_20985 (Protein transport protein BOS1); PCANC_24879 (WD_REPEATS_REGION domain-containing protein); PCANC_16024 (Uncharacterized protein); PCANC_16025 (Uncharacterized protein); PCANC_12576 (Uncharacterized protein); PCANC_10505 (WD_REPEATS_REGION domain-containing protein); PCANC_15165 (GRASP55_65 domain-containing protein); PCANC_06252 (Uncharacterized protein); PCANC_10803 (Uso1_p115_head domain-containing protein); PCANC_14379 (Uncharacterized protein); PCANC_12172 (Uncharacterized protein); PCANC_12739 (t-SNARE coiled-coil homology domain-containing protein); PCANC_01560 (Uncharacterized protein); PCANC_01631 (WW domain-containing protein); PCANC_02268 (Uncharacterized protein); PCANC_05150 (Uncharacterized protein); PCANC_01087 (Uncharacterized protein); PCANC_01350 (Protein transport protein sec16) -> COPII-mediated vesicle transport, and Golgi trans cisterna
